A KEGG organism pathway
Organism: Tsukamurella pulmonis (Prokaryotes > Bacteria > Actinomycetota > Tsukamurella)
The steps and any description are KEGG's general ones. This genome's genes are matched to them by orthology.

Reaction sequence 1:
1) D-Glucose 1-phosphate => dTDP-glucose. dTTP + D-Glucose 1-phosphate <=> Diphosphate + dTDP-glucose (R02328, EC 2.7.7.24). Catalysed by glucose-1-phosphate thymidylyltransferase: rmlA (TPB0596_41220).
2) dTDP-glucose => dTDP-4-oxo-6-deoxy-D-glucose. dTDP-glucose <=> dTDP-4-oxo-6-deoxy-D-glucose + H2O (R06513, EC 4.2.1.46). Catalysed by dTDP-glucose 4,6-dehydratase: TPB0596_41230.
3) dTDP-4-oxo-6-deoxy-D-glucose <=> dTDP-4-dehydro-beta-L-rhamnose (R06514, EC 5.1.3.13). Catalysed by dTDP-4-dehydrorhamnose 3,5-epimerase: rfbC (TPB0596_01220), TPB0596_41210.
4) dTDP-4-dehydro-beta-L-rhamnose => dTDP-L-rhamnose. dTDP-L-rhamnose + NADP+ <=> dTDP-4-dehydro-beta-L-rhamnose + NADPH + H+ (R02777, EC 1.1.1.133). Catalysed by dTDP-4-dehydrorhamnose reductase: rmlD (TPB0596_13370).

Further reactions:
- UDP-glucose => UDP-glucuronate. UDP-glucose + H2O + 2 NAD+ <=> UDP-glucuronate + 2 NADH + 2 H+ (R00286, EC 1.1.1.22). Catalysed by UDPglucose 6-dehydrogenase: TPB0596_14770.
- D-Mannose 1-phosphate <=> GDP-mannose. GTP + D-Mannose 1-phosphate <=> Diphosphate + GDP-mannose (R00885, EC 2.7.7.13). Catalysed by mannose-1-phosphate guanylyltransferase: TPB0596_13390.
- D-Glucose 1-phosphate <=> UDP-glucose. UTP + D-Glucose 1-phosphate <=> Diphosphate + UDP-glucose (R00289, EC 2.7.7.9). Catalysed by UTP--glucose-1-phosphate uridylyltransferase: TPB0596_09760.
- N-Acetyl-alpha-D-glucosamine 1-phosphate => UDP-N-acetyl-alpha-D-glucosamine. UTP + N-Acetyl-alpha-D-glucosamine 1-phosphate <=> Diphosphate + UDP-N-acetyl-alpha-D-glucosamine (R00416, EC 2.7.7.23). Catalysed by bifunctional UDP-N-acetylglucosamine pyrophosphorylase / glucosamine-1-phosphate N-acetyltransferase: glmU (TPB0596_36490).

Compounds on the reference map, across all species:
UDP-glucose; UDP-N-acetyl-alpha-D-glucosamine; GDP-mannose; D-Glucose 1-phosphate; CMP-N-acetylneuraminate; UDP-glucuronate; D-Ribulose 5-phosphate; UDP-N-acetyl-D-galactosamine; N-Acetylneuraminate; D-Mannose 6-phosphate; GDP-L-fucose; CDP-glucose; D-Mannose 1-phosphate; N-Acetyl-D-mannosamine; dTDP-4-dehydro-beta-L-rhamnose; dTDP-glucose; Ferricytochrome b5; Ferrocytochrome b5; D-Arabinose 5-phosphate; UDP-N-acetyl-D-mannosamine; 3-Deoxy-D-manno-octulosonate; CDP-4-dehydro-6-deoxy-D-glucose; GDP-4-dehydro-6-deoxy-D-mannose; CDP-abequose; UDP-L-rhamnose; UDP-L-iduronate; GDP-6-deoxy-D-talose; GDP-6-deoxy-D-mannose; dTDP-6-deoxy-beta-L-talose; dTDP-L-rhamnose; N-Glycoloyl-neuraminate; CDP-3,6-dideoxy-D-glucose; CDP-3,6-dideoxy-D-mannose; CMP-N-glycoloylneuraminate; UDP-4-dehydro-6-deoxy-D-glucose; CMP-3-deoxy-D-manno-octulosonate; N-Acetyl-D-mannosamine 6-phosphate; dTDP-4-amino-4,6-dideoxy-D-glucose; CDP-4-dehydro-3,6-dideoxy-D-glucose; dTDP-4-amino-4,6-dideoxy-D-galactose; 3-Deoxy-D-manno-octulosonate 8-phosphate; N-Acetyl-alpha-D-glucosamine 1-phosphate; UDP-N-acetyl-2-amino-2-deoxy-D-glucuronate; UDP-2-acetamido-4-dehydro-2,6-dideoxyglucose; UDP-2-acetamido-4-amino-2,4,6-trideoxy-alpha-D-glucose; Sedoheptulose 7-phosphate; dTDP-4-acetamido-4,6-dideoxy-D-glucose; UDP-N-acetyl-D-mannosaminouronate; N-Acetylneuraminate 9-phosphate; ADP-D-glycero-beta-D-manno-heptose; ADP-L-glycero-beta-D-manno-heptose; dTDP-D-fucose; D-glycero-beta-D-manno-Heptose 7-phosphate; D-glycero-beta-D-manno-Heptose 1-phosphate; D-glycero-beta-D-manno-Heptose 1,7-bisphosphate; dTDP-4-oxo-6-deoxy-D-glucose; dTDP-3-oxo-6-deoxy-D-glucose; dTDP-3-amino-3,6-dideoxy-D-glucose; UDP-N-acetyl-D-galactosaminuronic acid; UDP-L-Ara4N; UDP-L-Ara4FN; UDP-L-Ara4O; Undecaprenyl phosphate alpha-L-Ara4FN; Undecaprenyl phosphate alpha-L-Ara4N; CDP-4-dehydro-3,6-dideoxy-D-glucose epimer; CDP-ascarylose; UDP-4-keto-rhamnose; UDP-2,3-diacetamido-2,3-dideoxy-alpha-D-glucuronate; UDP-2,3-diacetamido-2,3-dideoxy-alpha-D-mannuronate; UDP-2-acetamido-2,6-dideoxy-beta-L-arabino-hexos-4-ulose; D-glycero-alpha-D-manno-Heptose 7-phosphate; D-glycero-alpha-D-manno-Heptose 1,7-bisphosphate; D-glycero-alpha-D-manno-Heptose 1-phosphate; GDP-D-glycero-alpha-D-manno-heptose; dTDP-3-amino-3,6-dideoxy-alpha-D-galactopyranose; dTDP-3-dehydro-6-deoxy-alpha-D-galactopyranose; UDP-4-amino-4,6-dideoxy-N-acetyl-beta-L-altrosamine; UDP-2,4-bis(acetamido)-2,4,6-trideoxy-beta-L-altropyranose; 2,4-Bis(acetamido)-2,4,6-trideoxy-beta-L-altropyranose; Pseudaminic acid; CMP-pseudaminic acid; dTDP-3-acetamido-3,6-dideoxy-alpha-D-galactopyranose; UDP-N,N'-diacetylbacillosamine; UDP-2-acetamido-3-amino-2,3-dideoxy-alpha-D-glucuronate; UDP-2-acetamido-2-deoxy-alpha-D-ribo-hex-3-uluronate; dTDP-4-acetamido-4,6-dideoxy-alpha-D-galactose; N,N'-Diacetyllegionaminate; CMP-N,N'-diacetyllegionaminate; 2,4-Diacetamido-2,4,6-trideoxy-D-mannopyranose; GDP-4-dehydro-3,6-dideoxy-alpha-D-mannose; GDP-beta-L-colitose; GDP-4-amino-4,6-dideoxy-alpha-D-mannose; GDP-4-acetamido-4,6-dideoxy-alpha-D-mannose; dTDP-alpha-D-fucofuranose; UDP-2-acetamido-2,6-dideoxy-beta-L-talose; UDP-2-acetamido-2,6-dideoxy-beta-L-lyxo-4-hexulose; UDP-N-acetyl-beta-L-fucosamine; 3-Deoxy-D-glycero-D-galacto-non-2-ulopyranosonate; 3-Deoxy-D-glycero-D-galacto-non-2-ulopyranosonate 9-phosphate; CMP-3-deoxy-D-glycero-D-galacto-non-2-ulopyranosonate; UDP-2-acetamido-2-deoxy-alpha-D-galacturonamide; UDP-2,3-dideoxy-2-acetamido-3-acetamidino-alpha-D-mannuronic acid; UDP-2-acetamido-4-(D-alanylamino)-2,4,6-trideoxy-alpha-D-glucopyranose; UDP-2-acetamido-4-(D-alanylamino)-2,4,6-trideoxy-alpha-D-mannopyranose; 2-Acetamido-4-(D-alanylamino)-2,4,6-trideoxy-D-mannopyranose; 5-N-Acetyl-7-N-(D-alanyl)-legionaminic acid; CMP-5-N-acetyl-7-N-(D-alanyl)-legionaminic acid; UDP-2,4-diacetamido-2,4,6-trideoxy-beta-L-idose; UDP-2,4-diacetamido-2,4,6-trideoxy-beta-L-gulose; 2,4-Diacetamido-2,4,6-trideoxy-beta-L-gulose; 5,7-Diacetamido-3,5,7,9-tetradeoxy-L-glycero-D-galacto-non-2-ulosonic acid; CMP-5,7-diacetamido-3,5,7,9-tetradeoxy-L-glycero-D-galacto-non-2-ulosonic acid; dTDP-3-acetamido-3,6-dideoxy-alpha-D-glucose; UDP-2-acetamido-2,6-dideoxy-alpha-D-galactose; UDP-2-acetamido-2,6-dideoxy-alpha-D-glucose; UDP-2,6-dideoxy-2-acetamidino-beta-L-galactose; UDP-4-amino-4,6-dideoxy-N-acetyl-beta-L-idosamine; GDP-N-formyl-alpha-D-perosamine; UDP-2-acetamido-4-amino-2,4,6-trideoxy-D-galactose; UDP-2-acetamido-2-deoxy-L-altruronic acid; UDP-N-acetyl-alpha-D-xylosamine; UDP-yelosamine

Name of this pathway: O-Antigen nucleotide sugar biosynthesis - Tsukamurella pulmonis
KEGG pathway tpul00541
Class: Metabolism > Glycan biosynthesis and metabolism

Modules complete in this genome:
- dTDP-L-Rha biosynthesis, Glc-1P => dTDP-L-Rha (M00793)

Related pathways:
- Pentose phosphate pathway; Fructose and mannose metabolism; Amino sugar and nucleotide sugar metabolism
